AGORA2 Clostridium saccharolyticum WM1: Lipopolysaccharide biosynthesis
Organism: Clostridium saccharolyticum WM1
3 reactions and 5 genes.

reaction | equation | compartment | EC | gene rule | PMID
GLCTR4r: Glucosyltransferase IV, reversible | phosphate + Sucrose ⇌ D-Fructose + D-Glucose 1-phosphate | cytosol | 2.4.1.- | CLOSA_RS03025 | -
GMHEPPA: D-glycero-D-manno-heptose 1,7-bisphosphate phosphatase | D-Glycero-D-manno-heptose 1,7-bisphosphate + H2O → D-Glycero-D-manno-heptose 1-phosphate + phosphate | cytosol | 3.1.3.82, 3.1.3.83 | CLOSA_RS17505 or CLOSA_RS19105 | -
TDPDRRr: dTDP-4-dehydrorhamnose reductase, reversible | dTDP-4-dehydro-6-deoxy-L-mannose(2-) + H+ + NADPH ⇌ dTDP-L-rhamnose + NADP+ | cytosol | 1.1.1.133 | CLOSA_RS03440 or CLOSA_RS02100 | -